Pathway: Vitamin B6 metabolism - Pantoea vagans C9-1
KEGG pathway pva00750
Organism: Pantoea vagans C9-1 (Prokaryotes > Bacteria > Enterobacteria > Pantoea)
Projected from a reference pathway through KEGG orthologs, so not all of it need apply to this organism.
Class: Metabolism > Metabolism of cofactors and vitamins

Pyridoxal phosphate biosynthesis, erythrose-4P => pyridoxal-P (module M00124, complete in this genome):
Step 1: D-Erythrose 4-phosphate <=> 4-Phospho-D-erythronate. D-Erythrose 4-phosphate + NAD+ + H2O <=> 4-Phospho-D-erythronate + NADH + H+ (R01825, EC 1.2.1.72). Catalysed by D-erythrose 4-phosphate dehydrogenase: epd (Pvag_2546).
Step 2: 4-Phospho-D-erythronate <=> 2-Oxo-3-hydroxy-4-phosphobutanoate. 4-Phospho-D-erythronate + NAD+ <=> 2-Oxo-3-hydroxy-4-phosphobutanoate + NADH + H+ (R04210, EC 1.1.1.290). Catalysed by erythronate-4-phosphate dehydrogenase: pdxB (Pvag_2131).
Step 3: 2-Oxo-3-hydroxy-4-phosphobutanoate <=> O-Phospho-4-hydroxy-L-threonine. O-Phospho-4-hydroxy-L-threonine + 2-Oxoglutarate <=> 2-Oxo-3-hydroxy-4-phosphobutanoate + L-Glutamate (R05085, EC 2.6.1.52). Catalysed by phosphoserine aminotransferase: serC (Pvag_0734).
Step 4: O-Phospho-4-hydroxy-L-threonine => 2-Amino-3-oxo-4-phosphonooxybutyrate. O-Phospho-4-hydroxy-L-threonine + NAD+ <=> 2-Amino-3-oxo-4-phosphonooxybutyrate + NADH + H+ (R05681, EC 1.1.1.262). Catalysed by 4-hydroxythreonine-4-phosphate dehydrogenase: pdxa1 (Pvag_0092).
Step 5: 2-Amino-3-oxo-4-phosphonooxybutyrate => 3-Amino-2-oxopropyl phosphate. 2-Amino-3-oxo-4-phosphonooxybutyrate <=> 3-Amino-2-oxopropyl phosphate + CO2 (R07406, EC 1.1.1.262). Catalysed by 4-hydroxythreonine-4-phosphate dehydrogenase: pdxa1.
Step 6: 3-Amino-2-oxopropyl phosphate => Pyridoxine phosphate. 3-Amino-2-oxopropyl phosphate + 1-Deoxy-D-xylulose 5-phosphate <=> Pyridoxine phosphate + Orthophosphate + 2 H2O (R05838, EC 2.6.99.2). Catalysed by pyridoxine 5-phosphate synthase: pdxJ (Pvag_2312).
Step 7: Pyridoxine phosphate => Pyridoxal phosphate. Pyridoxine phosphate + Oxygen <=> Hydrogen peroxide + Pyridoxal phosphate (R00278, EC 1.4.3.5). Catalysed by pyridoxamine 5'-phosphate oxidase: pdxH (Pvag_1225), Pvag_pPag10131.

Further reactions:
* O-Phospho-4-hydroxy-L-threonine => 4-Hydroxy-L-threonine. O-Phospho-4-hydroxy-L-threonine + H2O <=> 4-Hydroxy-L-threonine + Orthophosphate (R05086, EC 4.2.3.1). Catalysed by threonine synthase: thrC (Pvag_0064).
* Pyridoxine <=> Pyridoxal. Pyridoxine + NADP+ <=> Pyridoxal + NADPH + H+ (R01708, EC 1.1.1.65). Catalysed by pyridoxine 4-dehydrogenase: ydbC (Pvag_pPag30519).
* Pyridoxal => Pyridoxal phosphate. ATP + Pyridoxal <=> ADP + Pyridoxal phosphate (R00174, EC 2.7.1.35). Catalysed by pyridoxine kinase: pdxY (Pvag_1227).
* Pyridoxal phosphate => Pyridoxal. Pyridoxal phosphate + H2O <=> Pyridoxal + Orthophosphate (R00173, EC 3.1.3.74). Catalysed by pyridoxal phosphatase: ybhA (Pvag_0585); sugar-phosphatase / pyridoxal phosphatase: yigL (Pvag_3420).
* Pyridoxine <=> Pyridoxal. Pyridoxine + Oxygen <=> Pyridoxal + Hydrogen peroxide (R01711, EC 1.4.3.5). Catalysed by pyridoxamine 5'-phosphate oxidase: pdxH, Pvag_pPag10131.
* Pyridoxine => Pyridoxine phosphate. ATP + Pyridoxine <=> ADP + Pyridoxine phosphate (R01909, EC 2.7.1.35). Catalysed by pyridoxine kinase: pdxY.
* Pyridoxine phosphate => Pyridoxine. Pyridoxine + Orthophosphate <=> Pyridoxine phosphate + H2O (R01911, EC 3.1.3.74). Catalysed by sugar-phosphatase / pyridoxal phosphatase: yigL.
* Pyridoxamine phosphate => Pyridoxal phosphate. Pyridoxamine phosphate + H2O + Oxygen <=> Pyridoxal phosphate + Ammonia + Hydrogen peroxide (R00277, EC 1.4.3.5). Catalysed by pyridoxamine 5'-phosphate oxidase: pdxH, Pvag_pPag10131.
* Pyridoxamine <=> Pyridoxal. Pyridoxamine + H2O + Oxygen <=> Pyridoxal + Ammonia + Hydrogen peroxide (R01710, EC 1.4.3.5). Catalysed by pyridoxamine 5'-phosphate oxidase: pdxH, Pvag_pPag10131.
* Pyridoxamine => Pyridoxamine phosphate. ATP + Pyridoxamine <=> ADP + Pyridoxamine phosphate (R02493, EC 2.7.1.35). Catalysed by pyridoxine kinase: pdxY.

Modules complete in this genome:
* Pyridoxal phosphate biosynthesis, erythrose-4P => pyridoxal-P (M00124)
